Pyruvate metabolism in Xenopus tropicalis
Subsystem of Path2Models BMID000000141255, a genome-scale metabolic model of Xenopus tropicalis. It holds 36 reactions and 57 genes.
The model assigns no subsystems; reactions are grouped by the KEGG pathway of their KEGG reaction, so a group may be only a fragment of its pathway. Arrows are two-way because the pipeline did not curate directions.

1. Succinate:ubiquinone oxidoreductase, EC 1.3.5.1
   succinate(2-) + Ubiquinone ⇌ Ubiquinol + fumarate(2-)  (intracellular)
   Genes: sdhb or sdhd or sdhc or sdha

2. (S)-malate hydro-lyase (fumarate-forming), EC 4.2.1.2
   H2O + fumarate(2-) ⇌ (S)-malate  (intracellular)
   Genes: fh

3. (S)-malate:NAD+ oxidoreductase, EC 1.1.1.299, 1.1.1.37, 1.1.1.38
   H(+) + NADH(2-) + oxaloacetate ⇌ NAD(+) + (S)-malate  (intracellular)
   Genes: mdh1 or mdh2

4. (S)-malate:NAD+ oxidoreductase (decarboxylating), EC 1.1.1.38, 1.1.1.39, 1.1.1.40, 4.1.1.3
   NAD(+) + (S)-malate ⇌ NADH(2-) + CO(2) + pyruvate  (intracellular)
   Genes: me2 or me3 or me1 or me1

5. pyruvate:thiamin diphosphate acetaldehydetransferase (decarboxylating), EC 1.2.4.1, 2.2.1.6, 4.1.1.1
   H(+) + H(+) + pyruvate + Thiamine diphosphate ⇌ CO(2) + 2-Hydroxyethyl-ThPP  (intracellular)
   Genes: pdhb or pdha1

6. R03270, EC 1.2.4.1
   H(+) + [Dihydrolipoyllysine-residue acetyltransferase] S-acetyldihydrolipoyllysine + Thiamine diphosphate ⇌ 2-Hydroxyethyl-ThPP + Enzyme N6-(lipoyl)lysine  (intracellular)
   Genes: pdhb or pdha1

7. enzyme N6-(dihydrolipoyl)lysine:NAD+ oxidoreductase, EC 1.8.1.4
   H(+) + NADH(2-) + Enzyme N6-(lipoyl)lysine ⇌ dihydrolipoylprotein + NAD(+)  (intracellular)
   Genes: dld or ogdh or ogdhl or dlst

8. acetyl-CoA:enzyme N6-(dihydrolipoyl)lysine S-acetyltransferase, EC 2.3.1.12
   dihydrolipoylprotein + acetyl-CoA(4-) ⇌ CoA + [Dihydrolipoyllysine-residue acetyltransferase] S-acetyldihydrolipoyllysine  (intracellular)
   Genes: dlat

9. Acetaldehyde:NAD+ oxidoreductase, EC 1.17.1.4, 1.2.1.18, 1.2.1.19, 1.2.1.21, 1.2.1.22, 1.2.1.24, 1.2.1.28, 1.2.1.3, 1.2.1.31, 1.2.1.32, 1.2.1.36, 1.2.1.39, 1.2.1.41, 1.2.1.46, 1.2.1.47, 1.2.1.48, 1.2.1.5, 1.2.1.69, 1.2.1.8, 1.5.1.12
   H2O + acetaldehyde + NAD(+) ⇌ 2 H(+) + NADH(2-) + acetate  (intracellular)
   Genes: 100158476 or aldh1b1 or aldh2 or aldh9a1 or aldh7a1 or aldh3a2 or aldh3b1 or aldh1a3 or aldh3b4

10. Acetaldehyde:NADP+ oxidoreductase, EC 1.2.1.3, 1.2.1.4, 1.2.1.5
   H2O + NADP(+) + acetaldehyde ⇌ 2 H(+) + acetate + NADPH  (intracellular)
   Genes: aldh3b1 or aldh1a3 or aldh3b4 or 100158476 or aldh1b1 or aldh2 or aldh9a1 or aldh7a1 or aldh3a2

11. Acetyl-CoA hydrolase, EC 3.1.2.1
   H2O + acetyl-CoA(4-) ⇌ H(+) + CoA + acetate  (intracellular)
   Genes: acot12

12. ATP:acetate adenylyltransferase, EC 6.2.1.1
   H(+) + acetate + ATP ⇌ diphosphate(3-) + acetyl AMP  (intracellular)
   Genes: acss1 or acss2 or acss2.2

13. acetyl adenylate:CoA acetyltransferase, EC 6.2.1.1
   H(+) + AMP + acetyl-CoA(4-) ⇌ CoA + acetyl AMP  (intracellular)
   Genes: acss1 or acss2 or acss2.2

14. Acetyl phosphate phosphohydrolase, EC 3.6.1.7
   H2O + acetyl phosphate(2-) ⇌ H(+) + acetate + phosphate  (intracellular)
   Genes: acyp2 or acyp1

15. Acetate:CoA ligase (ADP-forming), EC 6.2.1.13
   CoA + acetate + ATP ⇌ acetyl-CoA(4-) + ADP + phosphate  (intracellular)
   Genes: acss1 or acss2 or acss2.2

16. Acetyl-CoA:acetyl-CoA C-acetyltransferase, EC 2.3.1.16, 2.3.1.9
   CoA + acetoacetyl-CoA(4-) ⇌ 2 acetyl-CoA(4-)  (intracellular)
   Genes: acat2 or acat1

17. Acetyl-CoA:carbon-dioxide ligase (ADP-forming), EC 6.4.1.2
   H(+) + malonyl-CoA(5-) + ADP + phosphate ⇌ acetyl-CoA(4-) + ATP + bicarbonate  (intracellular)
   Genes: acacb or acaca

18. Pyruvate:carbon-dioxide ligase (ADP-forming), EC 6.4.1.1
   pyruvate + ATP + bicarbonate ⇌ H(+) + oxaloacetate + ADP + phosphate  (intracellular)
   Genes: pc

19. GTP:oxaloacetate carboxy-lyase (adding GTP;phosphoenolpyruvate-forming), EC 4.1.1.32
   H(+) + oxaloacetate + GTP ⇌ CO(2) + GDP(2-) + phosphoenolpyruvate  (intracellular)
   Genes: pck2 or pck1

20. ITP:oxaloacetate carboxy-lyase (adding ITP; phosphoenolpyruvate-forming), EC 4.1.1.32, 4.1.1.49
   H(+) + CO(2) + phosphoenolpyruvate + IDP ⇌ ITP(3-) + oxaloacetate  (intracellular)
   Genes: pck2 or pck1

21. (S)-Lactate:oxaloacetate oxidoreductase, EC 1.1.99.7
   pyruvate + (S)-malate ⇌ (S)-lactate + oxaloacetate  (intracellular)
   Genes: ldhb or ldha

22. (S)-Lactate:NAD+ oxidoreductase, EC 1.1.1.27
   H(+) + NADH(2-) + pyruvate ⇌ (S)-lactate + NAD(+)  (intracellular)
   Genes: ldhb or ldha

23. (S)-Lactate:ferricytochrome-c 2-oxidoreductase, EC 1.1.2.3
   2 H(+) + pyruvate + 2 ferrocytochrome c ⇌ (S)-lactate + 2 ferricytochrome c  (intracellular)
   Genes: ldhb or ldha

24. (R)-Lactate:ferricytochrome-c 2-oxidoreductase, EC 1.1.2.4
   2 H(+) + pyruvate + 2 ferrocytochrome c ⇌ 2 ferricytochrome c + (R)-lactate  (intracellular)
   Genes: ldhd

25. (R)-S-Lactoylglutathione hydrolase, EC 3.1.2.6
   H(+) + (R)-lactate + glutathione ⇌ (R)-S-lactoylglutathionate(1-) + H2O  (intracellular)
   Genes: haghl or hagh

26. (R)-S-Lactoylglutathione methylglyoxal-lyase (isomerizing), EC 4.4.1.5
   methylglyoxal + glutathione ⇌ (R)-S-lactoylglutathionate(1-)  (intracellular)
   Genes: glo1

27. (R)-Lactaldehyde:NAD+ oxidoreductase, EC 1.1.1.21, 1.1.1.78, 1.1.1.79
   H(+) + NADH(2-) + methylglyoxal ⇌ NAD(+) + (R)-lactaldehyde  (intracellular)
   Genes: LOC594879 or grhpr

28. ATP:oxaloacetate carboxy-lyase (transphosphorylating;phosphoenolpyruvate-forming), EC 4.1.1.49
   CO(2) + ADP + phosphoenolpyruvate ⇌ ATP + oxaloacetate  (intracellular)
   Genes: pck2 or pck1

29. phosphate:oxaloacetate carboxy-lyase (adding phosphate;phosphoenolpyruvate-forming), EC 4.1.1.31
   H(+) + oxaloacetate + phosphate ⇌ CO(2) + H2O + phosphoenolpyruvate  (intracellular)
   Genes: pck2 or pck1

30. (S)-Malate:NADP+ oxidoreductase(oxaloacetate-decarboxylating), EC 1.1.1.38, 1.1.1.39, 1.1.1.40, 4.1.1.3
   CO(2) + pyruvate + NADPH ⇌ NADP(+) + (S)-malate  (intracellular)
   Genes: me3 or me1 or me1

31. pyruvate:ferredoxin 2-oxidoreductase (CoA-acetylating), EC 1.2.7.-, 1.2.7.1
   H(+) + CO(2) + reduced ferredoxin + acetyl-CoA(4-) ⇌ CoA + oxidized ferredoxin + pyruvate  (intracellular)
   Genes: pdhx or dld or pdhb or dlat or pdha1

32. ATP:pyruvate 2-O-phosphotransferase, EC 2.7.1.40
   pyruvate + ATP ⇌ H(+) + ADP + phosphoenolpyruvate  (intracellular)
   Genes: pklr or pkm or 100135302 or nme6 or nme7 or nme3 or nme2 or nme4 or nme5

33. NTP:pyruvate O2-phosphotransferase, EC 2.7.1.40
   pyruvate + ribonucleoside triphosphate ⇌ ribonucleoside diphosphate + phosphoenolpyruvate  (intracellular)
   Genes: pklr or pkm

34. ATP:pyruvate,water phosphotransferase, EC 2.7.9.2
   H2O + pyruvate + ATP ⇌ 2 H(+) + AMP + phosphoenolpyruvate + phosphate  (intracellular)
   Genes: pklr or pkm

35. Acetyl-CoA:formate C-acetyltransferase, EC 1.97.1.4, 2.3.1.54
   CoA + pyruvate ⇌ acetyl-CoA(4-) + formate  (intracellular)
   Genes: pdhx or dld or pdhb or dlat or pdha1

36. oxaloacetate carboxy-lyase (pyruvate-forming), EC 1.1.1.38, 1.1.1.40, 4.1.1.-, 4.1.1.3
   H(+) + oxaloacetate ⇌ CO(2) + pyruvate  (intracellular)
   Genes: pc